Ribosome biogenesis in eukaryotes - Pandoraea vervacti
KEGG pathway pve03008
Organism: Pandoraea vervacti (Prokaryotes > Bacteria > Betaproteobacteria > Pandoraea)
Derived from the reference map by orthology, which does not show that the pathway is active here.
Class: Genetic Information Processing > Translation

[Genes]
- UC34_20185: ribonuclease III [K03685; EC 3.1.26.3]
- UC34_08535: oligoribonuclease [K13288; EC 3.1.-.-]
